A KEGG organism pathway
Organism: Imperialibacter roseus (Prokaryotes > Bacteria > Bacteroidota > Imperialibacter)
Genes are placed on KEGG's reference pathway by orthology. The organism may not use every step.
Only part of this genome's gene assignments is listed here.

[Reactions]
* (S)-Methylmalonyl-CoA <=> (R)-Methylmalonyl-CoA. (R)-Methylmalonyl-CoA <=> (S)-Methylmalonyl-CoA (R02765, EC 5.1.99.1). Catalysed by methylmalonyl-CoA/ethylmalonyl-CoA epimerase: mce (RT717_00455).
* (Z)-But-2-ene-1,2,3-tricarboxylate <=> (2S,3R)-3-Hydroxybutane-1,2,3-tricarboxylate. (2S,3R)-3-Hydroxybutane-1,2,3-tricarboxylate <=> (Z)-But-2-ene-1,2,3-tricarboxylate + H2O (R04425, EC 4.2.1.99). Catalysed by aconitate hydratase A / 2-methylisocitrate dehydratase: acnA (RT717_13635).
* Propanoyl-CoA <=> Propionyladenylate. Propionyladenylate + CoA <=> AMP + Propanoyl-CoA (R00926, EC 6.2.1.1). Catalysed by acetyl-CoA synthetase: acs (RT717_26565).
* Propionyladenylate <=> Propanoate. ATP + Propanoate <=> Diphosphate + Propionyladenylate (R01354, EC 6.2.1.1). Catalysed by acetyl-CoA synthetase: acs.
* Enzyme N6-(dihydrolipoyl)lysine => Enzyme N6-(lipoyl)lysine. Enzyme N6-(dihydrolipoyl)lysine + NAD+ <=> Enzyme N6-(lipoyl)lysine + NADH + H+ (R07618, EC 1.8.1.4). Catalysed by dihydrolipoyl dehydrogenase: RT717_04580, lpdA (RT717_27145), lpdA (RT717_27415).
* beta-Alanine <=> 3-Oxopropanoate. beta-Alanine + 2-Oxoglutarate <=> 3-Oxopropanoate + L-Glutamate (R00908, EC 2.6.1.19). Catalysed by 4-aminobutyrate aminotransferase / (S)-3-amino-2-methylpropionate transaminase / 5-aminovalerate transaminase: RT717_12095.
* Acetyl-CoA => Malonyl-CoA. ATP + Acetyl-CoA + HCO3- <=> ADP + Orthophosphate + Malonyl-CoA (R00742, EC 6.4.1.2). Catalysed by acetyl-CoA carboxylase, biotin carboxylase subunit: accC (RT717_16255); acetyl-CoA carboxylase carboxyl transferase subunit alpha: RT717_11535; acetyl-CoA carboxylase carboxyl transferase subunit beta: accD (RT717_27165); acetyl-CoA carboxylase biotin carboxyl carrier protein: accB (RT717_16250).
* Succinate <=> Succinyl-CoA. ATP + Succinate + CoA <=> ADP + Orthophosphate + Succinyl-CoA (R00405, EC 6.2.1.5). Catalysed by succinyl-CoA synthetase alpha subunit: sucD (RT717_27460); succinyl-CoA synthetase beta subunit: sucC (RT717_06690).
* (S)-Lactaldehyde <=> Methylglyoxal. (S)-Lactaldehyde + NADP+ <=> Methylglyoxal + NADPH + H+ (R02260, EC 1.1.1.283). Catalysed by methylglyoxal/glyoxal reductase: RT717_12475.

This pathway is Propanoate metabolism - Imperialibacter roseus.
KEGG pathway iro00640
Class: Metabolism > Carbohydrate metabolism
